Organism: Trichophyton tonsurans CBS 112818. Proteins placed by automatic annotation (unreviewed entries).

Other members. Genes: TESG_03436 (F2RX79), TESG_07073 (F2S7W7)

Pathway: glycerol degradation via glycerol kinase pathway (polyol metabolism) in Trichophyton tonsurans CBS 112818.
